Pathway: Histidine metabolism - Francisella tularensis subsp. novicida U112
KEGG pathway ftx00340
Organism: Francisella tularensis subsp. novicida U112 (Prokaryotes > Bacteria > other Gammaproteobacteria > Francisella)
The steps and any description are KEGG's general ones. This genome's genes are matched to them by orthology.
Class: Metabolism > Amino acid metabolism

## Reactions
* L-Glutamate + L-Cysteine => gamma-L-Glutamyl-L-cysteine. ATP + L-Glutamate + L-Cysteine <=> ADP + Orthophosphate + gamma-L-Glutamyl-L-cysteine (R00894, EC 6.3.2.2). Catalysed by glutamate---cysteine ligase: gshA (AW25_1766).
* L-Histidine => Histamine. L-Histidine <=> Histamine + CO2 (R01167, EC 4.1.1.22). Catalysed by histidine decarboxylase: AW25_988.
